Aminoacyl-tRNA synthetases in Candidate division TM6 bacterium GW2011 GWF2 28 16

Genome GCA_001029715.1 (Other_Bacteria); 21 of 26 orthologous groups present.

- AlaS, Alanyl-tRNA synthetase (COG0013; EC 6.1.1.7): US01_C0001G0194 (AKM81153.1, 634 aa)
  tRNA(Ala) + L-alanine + ATP = L-alanyl-tRNA(Ala) + AMP + diphosphate
- ArgS, Arginyl-tRNA synthetase (COG0018; EC 6.1.1.19): US01_C0001G0497 (AKM81446.1, 576 aa)
  tRNA(Arg) + L-arginine + ATP = L-arginyl-tRNA(Arg) + AMP + diphosphate
- AspS, Aspartyl-tRNA synthetase (COG0173; EC 6.1.1.12): US01_C0001G0423 (AKM81374.1, 473 aa)
  tRNA(Asp) + L-aspartate + ATP = L-aspartyl-tRNA(Asp) + AMP + diphosphate
- CysS, Cysteinyl-tRNA synthetase (COG0215; EC 6.1.1.16): US01_C0001G0821 (AKM81744.1, 482 aa)
  tRNA(Cys) + L-cysteine + ATP = L-cysteinyl-tRNA(Cys) + AMP + diphosphate
- GatA, Asp-tRNAAsn/Glu-tRNAGln amidotransferase A subunit or related amidase (COG0154; EC 6.3.5.7): US01_C0001G0583 (AKM81529.1, 460 aa)
  L-glutamyl-tRNA(Gln) + L-glutamine + ATP + H2O = L-glutaminyl-tRNA(Gln) + L-glutamate + ADP + phosphate + H(+)
- GatB, Asp-tRNAAsn/Glu-tRNAGln amidotransferase B subunit (COG0064): US01_C0001G0584 (AKM81530.1, 446 aa)
- GatC, Asp-tRNAAsn/Glu-tRNAGln amidotransferase C subunit (COG0721): US01_C0001G0582 (AKM81528.1, 101 aa)
- GRS1, Glycyl-tRNA synthetase (COG0423; EC 6.1.1.14): US01_C0001G0546 (AKM81495.1, 467 aa)
  tRNA(Gly) + glycine + ATP = glycyl-tRNA(Gly) + AMP + diphosphate
- HisS, Histidyl-tRNA synthetase (COG0124; EC 6.1.1.21): US01_C0001G0801 (AKM81724.1, 420 aa)
  tRNA(His) + L-histidine + ATP = L-histidyl-tRNA(His) + AMP + diphosphate + H(+)
- IleS, Isoleucyl-tRNA synthetase (COG0060; EC 6.1.1.5): US01_C0001G0559 (AKM81508.1, 950 aa)
  tRNA(Ile) + L-isoleucine + ATP = L-isoleucyl-tRNA(Ile) + AMP + diphosphate
- LeuS, Leucyl-tRNA synthetase (COG0495; EC 6.1.1.4): US01_C0001G0901 (AKM81818.1, 822 aa)
  tRNA(Leu) + L-leucine + ATP = L-leucyl-tRNA(Leu) + AMP + diphosphate
- LysS, Lysyl-tRNA synthetase (class I) (COG1384; EC 6.1.1.6): US01_C0001G0596 (AKM81542.1, 553 aa)
  tRNA(Lys) + L-lysine + ATP = L-lysyl-tRNA(Lys) + AMP + diphosphate
- MetG, Methionyl-tRNA synthetase (COG0143; EC 6.1.1.10): US01_C0001G0418 (AKM81369.1, 473 aa)
  tRNA(Met) + L-methionine + ATP = L-methionyl-tRNA(Met) + AMP + diphosphate
- PheS, Phenylalanyl-tRNA synthetase alpha subunit (COG0016; EC 6.1.1.20): US01_C0001G0738 (AKM81664.1, 343 aa)
  tRNA(Phe) + L-phenylalanine + ATP = L-phenylalanyl-tRNA(Phe) + AMP + diphosphate + H(+)
- PheT, Phenylalanyl-tRNA synthetase beta subunit (COG0072; EC 6.1.1.20): US01_C0001G0739 (AKM81665.1, 668 aa)
  tRNA(Phe) + L-phenylalanine + ATP = L-phenylalanyl-tRNA(Phe) + AMP + diphosphate + H(+)
- ProS, Prolyl-tRNA synthetase (COG0442; EC 6.1.1.15): US01_C0001G0651 (AKM81585.1, 409 aa)
  tRNA(Pro) + L-proline + ATP = L-prolyl-tRNA(Pro) + AMP + diphosphate
- SerS, Seryl-tRNA synthetase (COG0172; EC 6.1.1.11): US01_C0001G0593 (AKM81539.1, 437 aa)
  (1) tRNA(Ser) + L-serine + ATP = L-seryl-tRNA(Ser) + AMP + diphosphate + H(+). (2) tRNA(Sec) + L-serine + ATP = L-seryl-tRNA(Sec) + AMP + diphosphate + H(+)
- TrpS, Tryptophanyl-tRNA synthetase (COG0180; EC 6.1.1.2): US01_C0001G0554 (AKM81503.1, 322 aa)
  tRNA(Trp) + L-tryptophan + ATP = L-tryptophyl-tRNA(Trp) + AMP + diphosphate + H(+)
- TyrS, Tyrosyl-tRNA synthetase (COG0162; EC 6.1.1.1): US01_C0001G0742 (AKM81668.1, 405 aa)
  tRNA(Tyr) + L-tyrosine + ATP = L-tyrosyl-tRNA(Tyr) + AMP + diphosphate + H(+)
- ThrS, Threonyl-tRNA synthetase (COG0441; EC 6.1.1.3): US01_C0001G0874 (AKM81793.1, 674 aa)
  tRNA(Thr) + L-threonine + ATP = L-threonyl-tRNA(Thr) + AMP + diphosphate + H(+)
- ValS, Valyl-tRNA synthetase (COG0525; EC 6.1.1.9): US01_C0001G0042 (AKM81006.1, 747 aa)
  tRNA(Val) + L-valine + ATP = L-valyl-tRNA(Val) + AMP + diphosphate
Not found in this genome: AsnS (COG0017), GlyS (COG0751), GlyQ (COG0752), LysU (COG1190), SepRS (COG2024)
